One subsystem of Photobacterium_phosphoreum_S19_bc15_testmultiplegenomes (TheMEMOLab/SalmonMicrobialGenomeAtlas_SMGA), a genome-scale metabolic model of Photobacterium phosphoreum: 21 reactions and 24 genes.

reaction | equation | compartment | EC | gene rule | PMID
L-aspartate oxidase | L-aspartate + H2O + O2 -> Hydrogen peroxide + Ammonium + Oxaloacetate | cytosol | 1.4.3.16, 1.4.3.2 | Photobacterium_phosphoreum_S19_bc15__testmultiplegenomes.RAST.CDS.823 | -
L-aspartate oxidase | L-aspartate + Fumarate -> H+ + Iminoaspartate + Succinate | cytosol | 1.5.99 | - | -
quinolinate synthase | Dihydroxyacetone phosphate + Iminoaspartate -> 2 H2O + phosphate + quinolinate(2-) | cytosol | 2.5.1.72 | Photobacterium_phosphoreum_S19_bc15__testmultiplegenomes.RAST.CDS.2410 | -
Nicotinate-Nucleotide Diphosphorylase (Carboxylating) | 2 H+ + 5-Phospho-alpha-D-ribose 1-diphosphate + quinolinate(2-) -> CO2 + Nicotinate D-ribonucleotide + Diphosphate | cytosol | 2.4.2.19 | Photobacterium_phosphoreum_S19_bc15__testmultiplegenomes.RAST.CDS.731 | -
Nicotinate-Nucleotide Adenylyltransferase | ATP + H+ + Nicotinate D-ribonucleotide -> Deamino-NAD+ + Diphosphate | cytosol | 2.7.7.1, 2.7.7.18 | Photobacterium_phosphoreum_S19_bc15__testmultiplegenomes.RAST.CDS.4200 | -
NAD synthase (nh3) | ATP + Deamino-NAD+ + Ammonium -> AMP + H+ + NAD+ + Diphosphate | cytosol | 6.3.1.5, 6.3.5.1 | Photobacterium_phosphoreum_S19_bc15__testmultiplegenomes.RAST.CDS.4201 | -
Nicotinate-nucleotide dimethylbenzimidazole phosphoribosyltransferase | 5,6-Dimethylbenzimidazole + Nicotinate D-ribonucleotide -> N1-(5-Phospho-alpha-D-ribosyl)-5,6-dimethylbenzimidazole + H+ + Nicotinate | cytosol | 2.4.2.21 | - | -
nicotinic acid mononucleotide pyrophosphorylase | ATP + H2O + Nicotinate + 5-Phospho-alpha-D-ribose 1-diphosphate -> ADP + Nicotinate D-ribonucleotide + phosphate + Diphosphate | cytosol | 6.3.4.21 | Photobacterium_phosphoreum_S19_bc15__testmultiplegenomes.RAST.CDS.1913 | -
Nicotinate D-Ribonucleotide Phosphohydrolase | H2O + Nicotinate D-ribonucleotide -> Nicotinate D-ribonucleoside + phosphate | cytosol | 3.1.3.-, 3.1.3.5 | Photobacterium_phosphoreum_S19_bc15__testmultiplegenomes.RAST.CDS.845 or (Photobacterium_phosphoreum_S19_bc15__testmultiplegenomes.RAST.CDS.3311 or Photobacterium_phosphoreum_S19_bc15__testmultiplegenomes.RAST.CDS.1308 or Photobacterium_phosphoreum_S19_bc15__testmultiplegenomes.RAST.CDS.1025 or Photobacterium_phosphoreum_S19_bc15__testmultiplegenomes.RAST.CDS.4217) or (Photobacterium_phosphoreum_S19_bc15__testmultiplegenomes.RAST.CDS.397 or Photobacterium_phosphoreum_S19_bc15__testmultiplegenomes.RAST.CDS.845 or Photobacterium_phosphoreum_S19_bc15__testmultiplegenomes.RAST.CDS.2803) | -
nucleotide phosphatase | H+ + Nicotinate + alpha-D-Ribose 1-phosphate <-> Nicotinate D-ribonucleoside + phosphate | cytosol | 2.4.2.1 | Photobacterium_phosphoreum_S19_bc15__testmultiplegenomes.RAST.CDS.2880 or Photobacterium_phosphoreum_S19_bc15__testmultiplegenomes.RAST.CDS.3364 or Photobacterium_phosphoreum_S19_bc15__testmultiplegenomes.RAST.CDS.1138 | -
Nicotinamide-D-Ribonucleotide Amidohydrolase | H2O + NMN <-> Ammonium + Nicotinate D-ribonucleotide | cytosol | - | Photobacterium_phosphoreum_S19_bc15__testmultiplegenomes.RAST.CDS.850 | -
NAPRTase | H+ + Nicotinate + 5-Phospho-alpha-D-ribose 1-diphosphate -> Nicotinate D-ribonucleotide + Diphosphate | cytosol | 2.4.2.11 | Photobacterium_phosphoreum_S19_bc15__testmultiplegenomes.RAST.CDS.1913 | -
L-aspartate oxidase | L-aspartate + O2 -> Hydrogen peroxide + H+ + Iminoaspartate | cytosol | 1.4.3.16 | Photobacterium_phosphoreum_S19_bc15__testmultiplegenomes.RAST.CDS.823 | -
NAD diphosphatase | H2O + NAD+ -> AMP + 2 H+ + NMN | cytosol | 3.6.1.22, 3.6.1.9 | Photobacterium_phosphoreum_S19_bc15__testmultiplegenomes.RAST.CDS.179 | -
nicotinamide-nucleotide adenylyltransferase | ATP + H+ + NMN -> NAD+ + Diphosphate | cytosol | 2.7.7.1, 2.7.7.18 | Photobacterium_phosphoreum_S19_bc15__testmultiplegenomes.RAST.CDS.4200 | -
NAD Kinase | ATP + NAD+ -> ADP + H+ + NADP+ | cytosol | 2.7.1.23 | Photobacterium_phosphoreum_S19_bc15__testmultiplegenomes.RAST.CDS.2837 | -
NAD kinase (dTTP) | dTTP + NAD+ -> dTDP + H+ + NADP+ | cytosol | 2.7.1.23 | Photobacterium_phosphoreum_S19_bc15__testmultiplegenomes.RAST.CDS.2837 | -
Purine-Nucleoside Phosphorylase | phosphate + N-Ribosylnicotinamide <-> H+ + Nicotinamide + alpha-D-Ribose 1-phosphate | cytosol | 2.4.2, 2.4.2.1 | (Photobacterium_phosphoreum_S19_bc15__testmultiplegenomes.RAST.CDS.1138 or Photobacterium_phosphoreum_S19_bc15__testmultiplegenomes.RAST.CDS.3364 or Photobacterium_phosphoreum_S19_bc15__testmultiplegenomes.RAST.CDS.2880) or Photobacterium_phosphoreum_S19_bc15__testmultiplegenomes.RAST.CDS.3892 | -
nicotinamidase | H2O + Nicotinamide -> Nicotinate + Ammonium | cytosol | 3.5.1.19 | Photobacterium_phosphoreum_S19_bc15__testmultiplegenomes.RAST.CDS.3945 | -
NAD(P) transhydrogenase (B-specific) | NAD+ + NADPH <-> NADH + NADP+ | cytosol | - | Photobacterium_phosphoreum_S19_bc15__testmultiplegenomes.RAST.CDS.4213 or Photobacterium_phosphoreum_S19_bc15__testmultiplegenomes.RAST.CDS.203 or Photobacterium_phosphoreum_S19_bc15__testmultiplegenomes.RAST.CDS.4213 or Photobacterium_phosphoreum_S19_bc15__testmultiplegenomes.RAST.CDS.4212 | -
NAD(P) transhydrogenase | 2 H+ [extracellular space] + NADH [cytosol] + NADP+ [cytosol] -> 2 H+ [cytosol] + NAD+ [cytosol] + NADPH [cytosol] | several | 1.6.1.1 | Photobacterium_phosphoreum_S19_bc15__testmultiplegenomes.RAST.CDS.4213 or Photobacterium_phosphoreum_S19_bc15__testmultiplegenomes.RAST.CDS.4212 or Photobacterium_phosphoreum_S19_bc15__testmultiplegenomes.RAST.CDS.4213 or Photobacterium_phosphoreum_S19_bc15__testmultiplegenomes.RAST.CDS.203 | -

Subsystem: NAD metabolism